EMBL GEMs Bifidobacterium saguini DSM 23967: Valine, leucine, and isoleucine metabolism
Organism: Bifidobacterium saguini DSM 23967
15 reactions and 11 genes.
The model file names no subsystems; reactions are grouped by the subsystem or pathway that their identifiers have in BiGG, VMH, KEGG or MetaCyc, so a group may be only a fragment of its pathway.

1. Acetolactate synthase (ACLS), EC 2.2.1.6
   H+ + 2 Pyruvate -> (S)-2-Acetolactate + CO2  (cytosol)
   Genes: WP_033891554.1 and WP_051917462.1

2. Ketol-acid reductoisomerase (2,3-dihydroxy-3-methylbutanoate) (KARA1), EC 1.1.1.86
   (R)-2,3-Dihydroxy-3-methylbutanoate + Nicotinamide adenine dinucleotide phosphate <-> (S)-2-Acetolactate + H+ + Nicotinamide adenine dinucleotide phosphate - reduced  (cytosol)
   Genes: WP_033891404.1 or WP_033891405.1

3. Dihydroxy-acid dehydratase (2,3-dihydroxy-3-methylbutanoate) (DHAD1), EC 4.2.1.9
   (R)-2,3-Dihydroxy-3-methylbutanoate -> 3-Methyl-2-oxobutanoate + H2O  (cytosol)
   Genes: WP_033890207.1

4. 2-isopropylmalate synthase (IPPS), EC 2.3.3.13
   3-Methyl-2-oxobutanoate + Acetyl-CoA + H2O -> 3-Carboxy-3-hydroxy-4-methylpentanoate + Coenzyme A + H+  (cytosol)
   Genes: WP_033890730.1

5. 2-isopropylmalate hydratase (IPPMIb), EC 4.2.1.33
   2-Isopropylmaleate + H2O <-> 3-Carboxy-3-hydroxy-4-methylpentanoate  (cytosol)
   Genes: WP_033889903.1 and WP_033889906.1

6. Valine transaminase (VALTA), EC 2.6.1.6
   2-Oxoglutarate + L-Valine <-> 3-Methyl-2-oxobutanoate + L-Glutamate  (cytosol)
   Genes: WP_033890966.1

7. Isoleucine transaminase (ILETA), EC 2.6.1.42
   2-Oxoglutarate + L-Isoleucine <-> (S)-3-Methyl-2-oxopentanoate + L-Glutamate  (cytosol)
   Genes: WP_033890966.1

8. Leucine transaminase (LEUTA), EC 2.6.1.67
   2-Oxoglutarate + L-Leucine <-> 4-Methyl-2-oxopentanoate + L-Glutamate  (cytosol)
   Genes: WP_033890966.1

9. 3-isopropylmalate dehydrogenase (IPMD), EC 1.1.1.85
   3-Carboxy-2-hydroxy-4-methylpentanoate + Nicotinamide adenine dinucleotide -> 3-Carboxy-4-methyl-2-oxopentanoate + H+ + Nicotinamide adenine dinucleotide - reduced  (cytosol)
   Genes: WP_033891302.1

10. 2-Oxo-4-methyl-3-carboxypentanoate decarboxylation (OMCDC), EC 1.1.1.85
   3-Carboxy-4-methyl-2-oxopentanoate + H+ -> 4-Methyl-2-oxopentanoate + CO2  (cytosol)
   Genes: none (spontaneous)

11. 3-isopropylmalate dehydratase (IPPMIa), EC 4.2.1.33
   3-Carboxy-2-hydroxy-4-methylpentanoate <-> 2-Isopropylmaleate + H2O  (cytosol)
   Genes: WP_033889903.1 and WP_033889906.1

12. L-threonine deaminase (THRD_L), EC 4.3.1.19
   L-Threonine -> 2-Oxobutanoate + Ammonium  (cytosol)
   Genes: WP_033889486.1

13. 2-aceto-2-hydroxybutanoate synthase (ACHBS), EC 2.2.1.6
   2-Oxobutanoate + H+ + Pyruvate -> (S)-2-Aceto-2-hydroxybutanoate + CO2  (cytosol)

14. Ketol-acid reductoisomerase (2-Acetolactate) (KARA2), EC 1.1.1.86
   (S)-2-Aceto-2-hydroxybutanoate + H+ + Nicotinamide adenine dinucleotide phosphate - reduced <-> (R)-2,3-Dihydroxy-3-methylpentanoate + Nicotinamide adenine dinucleotide phosphate  (cytosol)
   Genes: WP_033891404.1 or WP_033891405.1

15. Dihydroxy-acid dehydratase (2,3-dihydroxy-3-methylpentanoate) (DHAD2), EC 4.2.1.9
   (R)-2,3-Dihydroxy-3-methylpentanoate -> (S)-3-Methyl-2-oxopentanoate + H2O  (cytosol)
   Genes: WP_033890207.1